# Lipid metabolism > phytosterol biosynthesis > plant sterol pathway

Organism: Carpinus fangiana
Source: MapMan bin assignment (PLAZA 5.0)

Lipid metabolism > phytosterol biosynthesis > plant sterol pathway > sterol C-24 methyltransferase (1):
Cfa026157

Lipid metabolism > phytosterol biosynthesis > plant sterol pathway > obtusifoliol 14-alpha demethylase (2):
- Cfa009457
- Cfa026894

Lipid metabolism > phytosterol biosynthesis > plant sterol pathway > sterol delta14 reductase (1):
Cfa016531

Lipid metabolism > phytosterol biosynthesis > plant sterol pathway > sterol delta8-delta7 isomerase (3):
Cfa009469, Cfa019955, Cfa019956

Lipid metabolism > phytosterol biosynthesis > plant sterol pathway > sterol delta7 reductase (1):
Cfa002156

Lipid metabolism > phytosterol biosynthesis > plant sterol pathway > sterol C-22 desaturase (2):
Cfa000955 Cfa027208

Identifier: 5.5.1
Parent bin: Lipid metabolism > phytosterol biosynthesis
Child terms with annotated genes: Lipid metabolism > phytosterol biosynthesis > plant sterol pathway > sterol C-24 methyltransferase (1); Lipid metabolism > phytosterol biosynthesis > plant sterol pathway > obtusifoliol 14-alpha demethylase (2); Lipid metabolism > phytosterol biosynthesis > plant sterol pathway > sterol delta14 reductase (1); Lipid metabolism > phytosterol biosynthesis > plant sterol pathway > sterol delta8-delta7 isomerase (3); Lipid metabolism > phytosterol biosynthesis > plant sterol pathway > sterol delta7 reductase (1); Lipid metabolism > phytosterol biosynthesis > plant sterol pathway > sterol C-22 desaturase (2)
